# Glutathione metabolism - Mesomycoplasma hyopneumoniae 232
KEGG pathway mhy00480
Organism: Mesomycoplasma hyopneumoniae 232 (Prokaryotes > Bacteria > Mycoplasmatota > Mesomycoplasma)
The steps and any description are KEGG's general ones. This genome's genes are matched to them by orthology.
Class: Metabolism > Metabolism of other amino acids

## Reactions
Cys-Gly => Glycine + L-Cysteine. Cys-Gly + H2O <=> L-Cysteine + Glycine (R00899, EC 3.4.11.1). Catalysed by leucyl aminopeptidase: pepA (mhp462).
R-S-Cysteinylglycine => S-Substituted L-cysteine + Glycine. R-S-Cysteinylglycine + H2O <=> S-Substituted L-cysteine + Glycine (R04951, EC 3.4.11.1). Catalysed by leucyl aminopeptidase: pepA.
